Organism: Zea mays
Source: MapMan bin assignment (MapMan store resource 537)

Genes assigned to this bin (2):
- LOC100280181 (uncharacterized LOC100280181)
- LOC100283381 (uncharacterized LOC100283381)

MapMan bin: Cytoskeleton organisation > nuclear dynamics > nuclear movement > SUN-WIP cytoskeleton-nucleoskeleton-linker complex > inner nuclear envelope component Cter-SUN
Identifier: 20.4.2.1.1
Parent bin: Cytoskeleton organisation > nuclear dynamics > nuclear movement > SUN-WIP cytoskeleton-nucleoskeleton-linker complex
